Styrene degradation - Nocardioides seonyuensis
KEGG pathway nsn00643
Organism: Nocardioides seonyuensis (Prokaryotes > Bacteria > Actinomycetota > Nocardioides)
The steps and any description are KEGG's general ones. This genome's genes are matched to them by orthology.
Only part of this genome's gene assignments is listed here.
Class: Metabolism > Xenobiotics biodegradation and metabolism

## Reactions
* Homogentisate => 4-Maleylacetoacetate. Homogentisate + Oxygen <=> 4-Maleylacetoacetate (R02519, EC 1.13.11.5). Catalysed by homogentisate 1,2-dioxygenase: EXE58_04925.
* 4-Fumarylacetoacetate => Fumarate + Acetoacetate. Acetoacetate + Fumarate <=> 4-Fumarylacetoacetate + H2O (R01364, EC 3.7.1.2). Catalysed by fumarylacetoacetase: fahA (EXE58_04935).
* Acrylamide => Acrylic acid. Acrylic acid + Ammonia <=> Acrylamide + H2O (R05551, EC 3.5.1.4). Catalysed by amidase: EXE58_01270, EXE58_04890.
* 2-Phenylacetamide => Phenylacetic acid. 2-Phenylacetamide + H2O <=> Phenylacetic acid + Ammonia (R02540, EC 3.5.1.4). Catalysed by amidase: EXE58_01270, EXE58_04890.
